# OPUNC02G05820 targets

Organism: Oryza punctata
Source: PlantRegMap
Method: promoter scan with the factor's binding motif, no further support

Genes with the motif in their promoter (110):
OPUNC03G19150, EPlOPUG00000002047, OPUNC11G16300, EPlOPUG00000001295, OPUNC12G15450, OPUNC10G03890, OPUNC01G30520, OPUNC10G04510, OPUNC07G15530, OPUNC01G40530, OPUNC04G17110, OPUNC02G35370, OPUNC09G10230, OPUNC01G12160, OPUNC06G13460, OPUNC12G00970, OPUNC03G11970, OPUNC06G21470, OPUNC01G09980, OPUNC05G04360, OPUNC07G24360, OPUNC10G06980, OPUNC08G07700, OPUNC03G24370, OPUNC10G01640,
OPUNC05G13080, OPUNC08G06860, EPlOPUG00000003478, OPUNC01G09990, OPUNC02G18880, OPUNC03G06430, EPlOPUG00000000652, OPUNC05G00140, OPUNC12G12010, OPUNC02G32380, OPUNC03G14910, OPUNC06G12460, EPlOPUG00000004135, OPUNC06G00500, OPUNC02G08580, OPUNC02G24920, EPlOPUG00000001215, EPlOPUG00000002488, OPUNC01G06760, OPUNC04G12980, OPUNC04G13290, OPUNC10G12170, OPUNC06G04310, OPUNC04G19070, OPUNC10G08590,
OPUNC01G31740, OPUNC03G06450, OPUNC08G14510, OPUNC09G13800, OPUNC03G14330, OPUNC07G17960, OPUNC03G09800, OPUNC01G02630, OPUNC02G14850, OPUNC07G08290, EPlOPUG00000000391, OPUNC03G04280, OPUNC11G17410, OPUNC05G21020, OPUNC02G03620, OPUNC10G11280, OPUNC03G06810, OPUNC05G01840, OPUNC03G20230, OPUNC12G00840, EPlOPUG00000000406, OPUNC02G18890, EPlOPUG00000000780, OPUNC01G22910, EPlOPUG00000003967,
OPUNC10G10280, OPUNC02G27240, OPUNC04G20460, OPUNC04G16030, OPUNC03G07500, OPUNC11G08620, OPUNC03G21220, OPUNC07G09970, OPUNC12G14060, OPUNC03G19660, OPUNC11G12780, OPUNC05G09840, OPUNC07G20080, OPUNC04G26480, OPUNC09G18750, OPUNC09G09440, OPUNC04G06650, OPUNC04G16550, OPUNC10G04730, OPUNC05G23040, OPUNC02G24030, OPUNC05G23030, OPUNC05G05930, OPUNC01G31860, OPUNC04G13270,
OPUNC01G17280, OPUNC03G38810, OPUNC04G06120, OPUNC05G01360, OPUNC02G08560, OPUNC12G13210, OPUNC02G24890, OPUNC07G21800, OPUNC12G09330, EPlOPUG00000002046
